Organism: Streptomyces zinciresistens K42. Proteins placed by automatic annotation (unreviewed entries).

Member: coproporphyrinogen III oxidase (coproporphyrin-forming) (EC 1.3.3.15). Genes: SZN_37873 (G2GPW0)
  coproporphyrinogen III + 3 O2 = coproporphyrin III + 3 H2O2 [RHEA:43436]
Member: coproporphyrin ferrochelatase (EC 4.99.1.9). Genes: hemH (SZN_28858, G2GJS9)
  Fe-coproporphyrin III + 2 H(+) = coproporphyrin III + Fe(2+) [RHEA:49572]

Pathway: protoheme biosynthesis (porphyrin-containing compound metabolism) in Streptomyces zinciresistens K42.
